glycine cleavage

Organism: Carica papaya
Source: PapayaCyc enzyme list, placed on PMN pathways by enzyme name (computationally predicted pathway/genome database)

Steps:
1. glycine + a [glycine-cleavage complex H protein] N6-[(R)-lipoyl]-L-lysine + H+ <=> a [glycine-cleavage complex H protein] N6-aminomethyldihydrolipoyl-L-lysine + CO2 (EC 1.4.4.2; GCVP-RXN)
   enzyme: glycine decarboxylase, encoded by EVM.TU.SUPERCONTIG_7.178, EVM.TU.SUPERCONTIG_135.6
   follows step 3
2. a [glycine-cleavage complex H protein] N6-aminomethyldihydrolipoyl-L-lysine + a tetrahydrofolate <=> a [glycine-cleavage complex H protein] N6-dihydrolipoyl-L-lysine + a 5,10-methylenetetrahydrofolate + ammonium (EC 2.1.2.10; GCVT-RXN)
   enzyme: aminomethyltransferase, encoded by EVM.TU.SUPERCONTIG_135.6, EVM.TU.SUPERCONTIG_152.29
3. a [glycine-cleavage complex H protein] N6-dihydrolipoyl-L-lysine + NAD+ <=> a [glycine-cleavage complex H protein] N6-[(R)-lipoyl]-L-lysine + NADH + H+ (EC 1.8.1.4; RXN-8629)
   enzyme: H-Gcv-protein-(dihydrolipoyl)lysine:NAD+ oxidoreductase, encoded by EVM.TU.SUPERCONTIG_135.6

Genes (3): EVM.TU.SUPERCONTIG_7.178, EVM.TU.SUPERCONTIG_135.6, EVM.TU.SUPERCONTIG_152.29

Identifier: GLYCLEAV-PWY
Synonyms: glycine cleavage system; glycine decarboxylase complex; gcv system; glycine cleavage complex
Pathway class: Glycine Degradation
Evidence in the reference record: experimental

Summary (from the reference record of this pathway):
General Background 2-oxo acid dehydrogenase complexes convert 2-oxo acids to the corresponding acyl-CoA derivatives and produce NADH and CO2 in an irreversible reaction. Five members of this family are known at present, including the pyruvate dehydrogenase complex (PDHC), the 2-oxoglutarate dehydrogenase complex (OGDHC), the branched-chain α-keto acid dehydrogenase complex (BCDHC), the glycine cleavage complex (GDHC - this pathway), and the acetoin dehydrogenase complex (ADHC). They all function at strategic points in (usually aerobic) catabolic pathways and are subject to stringent control [PMID 9655933]. With the exception of GDHC, the 2-oxo acid dehydrogenase complexes share a common structure. They consist of three main components, namely a 2-oxo acid dehydrogenase (E1), a dihydrolipoamide acyltransferase (E2), and dihydrolipoamide dehydrogenase (E3). In Gram-positive bacteria and mitochondria, the E1 component is a heterodimer composed of two subunits, while in Gram-negative bacteria it is made of a single type of subunit. In all cases described so far, many copies of each subunit assemble to form the full complex. For example, the Escherichia coli K-12 pyruvate dehydrogenase comprises 24, 24, and 12 units of the E1, E2, and E3 components, respectively. The core of the complex is made of either 24 (Gram-negative bacteria) or 60 (mitochondria) E2 units, which contain the lipoyl active site in the form of lipoyllysine, as well as binding sites for the other two subunits. E1, which contains a thiamine diphosphate cofactor, catalyzes the binding of the 2-oxo acid to the lipoyl group of E2, which then transfers an acyl group (the nature of the acyl group depends on the particular enzyme) to coenzyme A, forming an acyl-CoA. During this transfer, the lipoyl group is reduced to dihydrolipoyl. E3 then transfers the protons to NAD, forming NADH and restoring the dihydrolipoyllysine group back to lipoyllysine. Cryoelectron microscopy of PDHC from Geobacillus stearothermophilus [PMID 12411477] and ox kidney [PMID 11752427] has revealed that the E2 inner core is surrounded by an outer shell of E1 and E3 components, with the lipoyl domains confined to the annular space between them where they must make successive journeys between the three types of active sites (E1-E3), which are physically far apart [PMID 12795594]. About This Pathway In eukaryotes the mitochondrial glycine cleavage complex (glycine decarboxylase complex) is a loosely-associated multienzyme complex that catalyzes the oxidative cleavage of glycine to carbon dioxide, ammonia, and a methylene group, in a multistep reaction (in [PMID 15791207]). The methylene group, carried by 5,10-methylenetetrahydropteroyl mono-L-glutamate, enters cellular one-carbon metabolism. In mammals, it is the primary pathway for glycine catabolism [PMID 6402507]. The glycine cleavage complex is composed of four different proteins: the P-protein (EC 1.4.4.2, glycine dehydrogenase (aminomethyl-transferring)); the T-protein (EC 2.1.2.10, aminomethyltransferase); the L-protein (EC 1.8.1.4, dihydrolipoyl dehydrogenase); and the H-protein (lipoyl-carrier protein, a non-enzyme that contains a lipoyl group that interacts successively with the three other components of the complex during the enzymatic reactions. The L-protein (also known as the E3 component) also participates in the pyruvate decarboxylation to acetyl CoA, the 2-oxoglutarate decarboxylation to succinyl-CoA, and the 2-oxoisovalerate decarboxylation to isobutanoyl-CoA multienzyme systems. In plants, this complex is known as the glycine decarboxylase complex and functions in photorespiration. Its components from the mitochondria of Pisum sativum (pea) leaf have been extensively studied [PMID 3080433] and reviewed in [PMID 11286922]. In vertebrates, the components of the glycine cleavage complex from Gallus gallus (chicken) have been well studied [PMID 1993704, 1526969, 1993703]. The glycine cleavage complex is also present in bacteria as shown here for the Escherichia coli glycine cleavage system [PMID 11495998]. In addition, components of the glycine cleavage complex have been characterized in archaea including the T-protein from Pyrococcus horikoshii [PMID 15272174] and the L-protein from halophilic archaebacteria [PMID 6426463, 8655478] (although the role of the L-protein in glycine metabolism in halophiles is unclear [PMID 8655478]). In yeast, studies have been done on the regulation of genes encoding components of the glycine cleavage complex [PMID 12702322]. In humans, non-ketotic hyperglycinemia results from deficiency-causing mutations in the genes encoding P-protein, or T-protein. This autosomal recessively inherited disorder results in accumulation of large amounts of glycine in body fluids such as plasma and cerebrospinal fluid, causing severe neurological symptoms [PMID 16450403] and in [PMID 16051266]. Mutations in gene DLD that encodes L-protein can result in lipoamide dehydrogenase deficiency, a disease with multiple physiological symptoms and significant morbidity [PMID 9934985]. Crystal structures of the components of the glycine cleavage complex have been determined from plant, animal, and bacterial sources. References include: P-protein [PMID 15791207], T-protein [PMID 15272174, 16051266], L-protein [PMID 10806386], and H-protein [PMID 10806386]. The reactions of the glycine cleavage complex are reversible, and also provide a route for glycine biosynthesis (see MetaCyc pathway glycine biosynthesis II).
